# beta-Lactam resistance - Tunicatimonas pelagia
KEGG pathway tpel01501
Organism: Tunicatimonas pelagia (Prokaryotes > Bacteria > Bacteroidota > Tunicatimonas)
Projected from a reference pathway through KEGG orthologs, so not all of it need apply to this organism.
Class: Human Diseases > Drug resistance: antimicrobial

Interactions and regulation (reference wiring, genes placed by orthology)
P0M28_14700 [ampC] inhibits beta-Lactam antibiotics.
beta-Lactam antibiotics inhibits P0M28_00945 [mrcA]/P0M28_18725 [mrcA], mrdA, P0M28_20205 [ftsI] and the complex of P0M28_00150 [acrB] group (P0M28_00150 [acrB], P0M28_09025 [acrB], P0M28_14600 [acrB], P0M28_26560 [acrB], P0M28_30210 [acrB]) + P0M28_00155 [acrA] group (P0M28_00155 [acrA], P0M28_09030 [acrA], P0M28_14605 [acrA], P0M28_26555 [acrA], P0M28_30220 [acrA]) + P0M28_00025 [tolC] group (P0M28_00025 [tolC], P0M28_00160 [tolC], P0M28_09020 [tolC], P0M28_11775 [tolC], P0M28_12005 [tolC], P0M28_13755 [tolC], P0M28_14925 [tolC], P0M28_26530 [tolC], P0M28_26550 [tolC], P0M28_27680 [tolC], P0M28_14595 [oprM], P0M28_30205 [oprM]).
beta-Lactam antibiotics activates P0M28_01030 [blaR1] group (P0M28_01030 [blaR1], P0M28_01890 [blaR1], P0M28_05020 [blaR1], P0M28_09215 [blaR1]).
P0M28_01030 [blaR1] group inhibits P0M28_00520 [blaI] group (P0M28_00520 [blaI], P0M28_00900 [blaI], P0M28_01035 [blaI], P0M28_01885 [blaI], P0M28_05035 [blaI], P0M28_09220 [blaI], P0M28_12725 [blaI]).
P0M28_00520 [blaI] group represses expression of bla.
bla inhibits beta-Lactam antibiotics.

Genes
P0M28_14700: serine hydrolase [K01467; EC 3.5.2.6]
P0M28_01030: TonB family protein [K02172]
P0M28_01890: M56 family metallopeptidase [K02172]
P0M28_05020: M56 family metallopeptidase [K02172]
P0M28_09215: M56/M15 family metallopeptidase [K02172]
P0M28_00520: BlaI/MecI/CopY family transcriptional regulator [K02171]
P0M28_00900: BlaI/MecI/CopY family transcriptional regulator [K02171]
P0M28_01035: BlaI/MecI/CopY family transcriptional regulator [K02171]
P0M28_01885: BlaI/MecI/CopY family transcriptional regulator [K02171]
P0M28_05035: BlaI/MecI/CopY family transcriptional regulator [K02171]
P0M28_09220: BlaI/MecI/CopY family transcriptional regulator [K02171]
P0M28_12725: BlaI/MecI/CopY family transcriptional regulator [K02171]
bla (P0M28_04260): class A beta-lactamase, subclass A2 [K17836; EC 3.5.2.6]
bla (P0M28_06680): class A beta-lactamase [K17836; EC 3.5.2.6]
P0M28_00155: efflux RND transporter periplasmic adaptor subunit [K03585]
P0M28_09030: efflux RND transporter periplasmic adaptor subunit [K03585]
P0M28_14605: efflux RND transporter periplasmic adaptor subunit [K03585]
P0M28_26555: efflux RND transporter periplasmic adaptor subunit [K03585]
P0M28_30220: efflux RND transporter periplasmic adaptor subunit [K03585]
P0M28_00150: efflux RND transporter permease subunit [K18138]
P0M28_09025: efflux RND transporter permease subunit [K18138]
P0M28_14600: efflux RND transporter permease subunit [K18138]
P0M28_26560: efflux RND transporter permease subunit [K18138]
P0M28_30210: efflux RND transporter permease subunit [K18138]
P0M28_14595: efflux transporter outer membrane subunit [K18139]
P0M28_30205: efflux transporter outer membrane subunit [K18139]
P0M28_00025: TolC family protein [K12340]
P0M28_00160: TolC family protein [K12340]
P0M28_09020: TolC family protein [K12340]
P0M28_11775: TolC family protein [K12340]
P0M28_12005: TolC family protein [K12340]
P0M28_13755: TolC family protein [K12340]
P0M28_14925: TolC family protein [K12340]
P0M28_26530: TolC family protein [K12340]
P0M28_26550: TolC family protein [K12340]
P0M28_27680: TolC family protein [K12340]
P0M28_00945: transglycosylase domain-containing protein [K05366; EC 2.4.99.28, 3.4.16.4]
P0M28_18725: transglycosylase domain-containing protein [K05366; EC 2.4.99.28, 3.4.16.4]
mrdA (P0M28_05870): penicillin-binding protein 2 [K05515; EC 3.4.16.4]
P0M28_20205: penicillin-binding protein [K03587; EC 3.4.16.4]

Modules complete in this genome
beta-Lactam resistance, Bla system (M00627)
